EMBL GEMs Nocardiopsis dassonvillei subsp dassonvillei DSM 43111: Cysteine Metabolism
Organism: Nocardiopsis dassonvillei subsp dassonvillei DSM 43111
9 reactions and 15 genes.
The model file names no subsystems; reactions are grouped by the subsystem or pathway that their identifiers have in BiGG, VMH, KEGG or MetaCyc, so a group may be only a fragment of its pathway.

1. Alanyl aminopeptidase (cys-gly), EC 3.4.13.18
   Cys-Gly + H2O => L-Cysteine + Glycine  (cytosol)
   Genes: WP_013154425.1 or WP_081461698.1

2. Cysteine Desulfhydrase, EC 4.4.1.8
   L-Cysteine + H2O => Hydrogen sulfide + Ammonium + Pyruvate  (cytosol)
   Genes: ACSUPP_RS06975 [WP_013151248_1]

3. Cysteine synthase, EC 2.5.1.65
   O-Acetyl-L-serine + Hydrogen sulfide => Acetate + L-Cysteine + H+  (cytosol)
   Genes: ACSUPP_RS06015 [WP_013151438_1] or ACSUPP_RS23610 [WP_013153470_1] or WP_013154319.1

4. Sulfate adenyltransferase, EC 2.7.7.4
   ATP + GTP + H2O + Sulfate => Adenosine 5'-phosphosulfate + GDP + Phosphate + Diphosphate  (cytosol)
   Genes: WP_013156109.1 or (cysN [WP_013154982_1] and cysD [WP_013154983_1])

5. Adenylyl-sulfate kinase, EC 2.7.1.25
   Adenosine 5'-phosphosulfate + ATP => ADP + H+ + 3'-Phosphoadenylyl sulfate  (cytosol)
   Genes: cysC [WP_013151124_1] or ACSUPP_RS16570 [WP_013154891_1] or (cysN [WP_013154982_1] and cysD [WP_013154983_1])

6. Phosphoadenylyl-sulfate reductase (thioredoxin), EC 1.8.4.8
   3'-Phosphoadenylyl sulfate + Reduced thioredoxin => 2 H+ + Adenosine 3',5'-bisphosphate + Sulfite + Oxidized thioredoxin  (cytosol)
   Genes: trxA [WP_013151175_1] or WP_013153835.1 or trxA [WP_013156378_1]

7. 3',5'-bisphosphate nucleotidase, EC 3.1.3.7
   H2O + Adenosine 3',5'-bisphosphate => AMP + Phosphate  (cytosol)
   Genes: WP_013154303.1

8. Sulfite reductase  NADPH2, EC 1.8.1.2
   5 H+ + 3 Nicotinamide adenine dinucleotide phosphate - reduced + Sulfite => 3 H2O + Hydrogen sulfide + 3 Nicotinamide adenine dinucleotide phosphate  (cytosol)

9. Serine O-acetyltransferase, EC 2.3.1.30
   Acetyl-CoA + L-Serine <=> O-Acetyl-L-serine + Coenzyme A  (cytosol)
   Genes: ACSUPP_RS21160 [WP_013153974_1]